IMP biosynthesis via salvage pathway in Terribacillus halophilus

Class: Purine metabolism. Proteins placed by automatic annotation (unreviewed entries).

Sub-pathway: IMP from hypoxanthine
Step 1 of 1: hypoxanthine phosphoribosyltransferase (EC 2.4.2.8). Genes: SAMN05421663_11756 (A0A1G6WQ98)
  IMP + diphosphate = hypoxanthine + 5-phospho-alpha-D-ribose 1-diphosphate [RHEA:17973]
  GMP + diphosphate = guanine + 5-phospho-alpha-D-ribose 1-diphosphate [RHEA:25424]
